CMP-3-deoxy-D-manno-octulosonate biosynthesis in Lentimicrobium saccharophilum

Class: Nucleotide-sugar biosynthesis. Proteins placed by automatic annotation (unreviewed entries).

Sub-pathway: CMP-3-deoxy-D-manno-octulosonate from 3-deoxy-D-manno-octulosonate and CTP
Step 1 of 1: 3-deoxy-manno-octulosonate cytidylyltransferase (EC 2.7.7.38). Genes: kdsB (TBC1_11552, A0A0S7BVE3)
  3-deoxy-alpha-D-manno-oct-2-ulosonate + CTP = CMP-3-deoxy-beta-D-manno-octulosonate + diphosphate [RHEA:23448]
